A KEGG organism pathway
Organism: Deinococcus irradiatisoli (Prokaryotes > Bacteria > Deinococcota > Deinococcus)
The steps and any description are KEGG's general ones. This genome's genes are matched to them by orthology.

Genes:
* DKM44_09240: transporter [K12340]
* DKM44_13785: TolC family protein [K12340]
* DKM44_11960: protein translocase subunit SecDF [K12257]
* DKM44_05380: preprotein translocase subunit SecE [K03073]
* secG (DKM44_11465): preprotein translocase subunit SecG [K03075]
* DKM44_01615: preprotein translocase subunit SecY [K03076]
* DKM44_04240: preprotein translocase YidC [K03217]
* DKM44_08915: preprotein translocase subunit SecA [K03070; EC 7.4.2.8]
* DKM44_07450: signal recognition particle-docking protein FtsY [K03110]
* ffh (DKM44_05220): signal recognition particle protein [K03106; EC 3.6.5.4]
* DKM44_07240: twin-arginine translocase TatA/TatE family subunit [K03116]
* DKM44_11420: twin-arginine translocase TatA/TatE family subunit [K03116]
* tatC (DKM44_11425): twin-arginine translocase subunit TatC [K03118]

The pathway described above: Bacterial secretion system - Deinococcus irradiatisoli
KEGG pathway dez03070
Class: Environmental Information Processing > Membrane transport
